A KEGG organism pathway
Organism: Aristaeella hokkaidonensis (Prokaryotes > Bacteria > Clostridia > Aristaeella)
Projected from a reference pathway through KEGG orthologs, so not all of it need apply to this organism.
Only part of this genome's gene assignments is listed here.

Interactions and regulation (reference wiring, genes placed by orthology):
  Potassium cation activates JYE49_02060 [kdpD].

Genes:
  JYE49_11645: NADP-dependent malic enzyme [K00027; EC 1.1.1.38]
  JYE49_06290: glycoside hydrolase family 5 protein [K01179; EC 3.2.1.4]
  JYE49_14435: glycoside hydrolase family 5 protein [K01179; EC 3.2.1.4]
  JYE49_14925: glycoside hydrolase family 9 protein [K01179; EC 3.2.1.4]
  wecB (JYE49_06485): UDP-N-acetylglucosamine 2-epimerase (non-hydrolyzing) [K01791; EC 5.1.3.14]
  JYE49_04170: glutamine synthetase III [K01915; EC 6.3.1.2]
  glnA (JYE49_14785): type I glutamate--ammonia ligase [K01915; EC 6.3.1.2]
  dnaA (JYE49_06390): chromosomal replication initiator protein [K02313]
  JYE49_01175: trypsin-like peptidase domain-containing protein [K04771; EC 3.4.21.107]
  JYE49_01085: D-alanyl-D-alanine carboxypeptidase family protein [K07260; EC 3.4.17.14]
  JYE49_01520: M15 family metallopeptidase [K07260; EC 3.4.17.14]
  JYE49_01525: M15 family metallopeptidase [K07260; EC 3.4.17.14]
  JYE49_10415: M15 family metallopeptidase [K07260; EC 3.4.17.14]
  JYE49_02060: sensor histidine kinase KdpD [K07646; EC 2.7.13.3]
  JYE49_01095: sensor histidine kinase [K07718; EC 2.7.13.3]
  JYE49_08205: histidine kinase [K07718; EC 2.7.13.3]
  JYE49_03000: accessory gene regulator B family protein [K07813]
  JYE49_04810: HAMP domain-containing histidine kinase [K18940; EC 2.7.13.3]
  JYE49_03100: sensor histidine kinase [K19081; EC 2.7.13.3]
  JYE49_07805: low molecular weight phosphotyrosine protein phosphatase [K25307; EC 3.1.3.48]

This pathway is Two-component system - Aristaeella hokkaidonensis.
KEGG pathway ahc02020
Class: Environmental Information Processing > Signal transduction
